A KEGG organism pathway
Organism: Ralstonia wenshanensis (Prokaryotes > Bacteria > Betaproteobacteria > Ralstonia)
The steps and any description are KEGG's general ones. This genome's genes are matched to them by orthology.
Only part of this genome's gene assignments is listed here.

## Reactions
* epsilon-Caprolactone => 6-Hydroxyhexanoic acid. epsilon-Caprolactone + H2O <=> 6-Hydroxyhexanoic acid (R03751, EC 3.1.1.17, 3.1.1.83). Catalysed by gluconolactonase: KOL96_03190, KOL96_07905; epsilon-lactone hydrolase: KOL96_09650.
* 5-Carboxy-2-pentenoyl-CoA => (3S)-3-Hydroxyadipyl-CoA. 5-Carboxy-2-pentenoyl-CoA + H2O <=> (3S)-3-Hydroxyadipyl-CoA (R06942, EC 4.2.1.17). Catalysed by enoyl-CoA hydratase: KOL96_21190; 3-hydroxyacyl-CoA dehydrogenase / enoyl-CoA hydratase / 3-hydroxybutyryl-CoA epimerase: KOL96_04915.
* (3S)-3-Hydroxyadipyl-CoA => 3-Oxoadipyl-CoA. (3S)-3-Hydroxyadipyl-CoA + NAD+ <=> 3-Oxoadipyl-CoA + NADH + H+ (R06941, EC 1.1.1.35). Catalysed by 3-hydroxyacyl-CoA dehydrogenase / enoyl-CoA hydratase / 3-hydroxybutyryl-CoA epimerase: KOL96_04915.
* Cyclohexyl isocyanide => N-Cyclohexylformamide. N-Cyclohexylformamide <=> Cyclohexyl isocyanide + H2O (R05771, EC 4.2.1.103). Catalysed by cyclohexyl-isocyanide hydratase: KOL96_03755.
* Cyclohexane => Cyclohexanol. Cyclohexane + Oxygen + NADH + H+ <=> Cyclohexanol + NAD+ + H2O (R06945, EC 1.14.15.3). Catalysed by alkane 1-monooxygenase: KOL96_02430.

This pathway is Caprolactam degradation - Ralstonia wenshanensis.
KEGG pathway rwe00930
Class: Metabolism > Xenobiotics biodegradation and metabolism
